Prephenate biosynthesis in Rugosibacter aromaticivorans

Class: Metabolic intermediate biosynthesis. Proteins placed by automatic annotation (unreviewed entries).

Sub-pathway: prephenate from chorismate
Step 1 of 1: chorismate mutase (EC 5.4.99.5); prephenate dehydratase (EC 4.2.1.51). Genes: PG1C_08695 (A0A0C5JMA5)
  chorismate = prephenate [RHEA:13897]
  prephenate + H(+) = 3-phenylpyruvate + CO2 + H2O [RHEA:21648]
